Pathway: O-Antigen nucleotide sugar biosynthesis - Aedes albopictus (Asian tiger mosquito)
KEGG pathway aalb00541
Organism: Aedes albopictus (Asian tiger mosquito) (Eukaryotes > Animals > Insects > Diptera)
Genes are placed on KEGG's reference pathway by orthology. The organism may not use every step.
Class: Metabolism > Glycan biosynthesis and metabolism

[GDP-L-Fuc biosynthesis, GDP-Man => GDP-L-Fuc (module M01016, complete in this genome)]
1. GDP-mannose => GDP-4-dehydro-6-deoxy-D-mannose. GDP-mannose <=> GDP-4-dehydro-6-deoxy-D-mannose + H2O (R00888, EC 4.2.1.47). Catalysed by GDPmannose 4,6-dehydratase: Gmd (109413462).
2. GDP-4-dehydro-6-deoxy-D-mannose => GDP-L-fucose. GDP-L-fucose + NADP+ <=> GDP-4-dehydro-6-deoxy-D-mannose + NADPH + H+ (R05692, EC 1.1.1.271). Catalysed by GDP-L-fucose synthase: 109419959.

[CMP-Neu5Ac/Neu5Gc biosynthesis, animals, UDP-GlcNAc => CMP-Neu5Ac => CMP-Neu5Gc (module M00955, partly present)]
1. UDP-N-acetyl-alpha-D-glucosamine => N-Acetyl-D-mannosamine. Reaction R00414. No gene is listed for this step.
2. N-Acetyl-D-mannosamine => N-Acetyl-D-mannosamine 6-phosphate. Reaction R02705. No gene is listed for this step.
3. N-Acetyl-D-mannosamine 6-phosphate <=> N-Acetylneuraminate 9-phosphate. N-Acetylneuraminate 9-phosphate + Orthophosphate <=> N-Acetyl-D-mannosamine 6-phosphate + Phosphoenolpyruvate + H2O (R04435, EC 2.5.1.56, 2.5.1.57). Catalysed by sialic acid synthase: NANS (109400878).
4. N-Acetylneuraminate 9-phosphate => N-Acetylneuraminate. N-Acetylneuraminate 9-phosphate + H2O <=> N-Acetylneuraminate + Orthophosphate (R01805, EC 3.1.3.29). Catalysed by N-acylneuraminate-9-phosphatase: 109412789.
5. N-Acetylneuraminate <=> CMP-N-acetylneuraminate. CTP + N-Acetylneuraminate <=> Diphosphate + CMP-N-acetylneuraminate (R01117, EC 2.7.7.43). Catalysed by N-acylneuraminate/3-deoxy-D-glycero-D-galacto-nononate cytidylyltransferase: 109411850, 115259468, Csas (115268775).
6. CMP-N-acetylneuraminate => CMP-N-glycoloylneuraminate. Reaction R01115. No gene is listed for this step.

[Further reactions]
  UDP-glucose => UDP-glucuronate. UDP-glucose + H2O + 2 NAD+ <=> UDP-glucuronate + 2 NADH + 2 H+ (R00286, EC 1.1.1.22). Catalysed by UDPglucose 6-dehydrogenase: 109403046, sgl (109404271), 115270342, 115270343.
  D-Mannose 6-phosphate => 3-Deoxy-D-glycero-D-galacto-non-2-ulopyranosonate 9-phosphate. Phosphoenolpyruvate + D-Mannose 6-phosphate + H2O <=> 3-Deoxy-D-glycero-D-galacto-non-2-ulopyranosonate 9-phosphate + Orthophosphate (R11439, EC 2.5.1.132). Catalysed by sialic acid synthase: NANS.
  3-Deoxy-D-glycero-D-galacto-non-2-ulopyranosonate => CMP-3-deoxy-D-glycero-D-galacto-non-2-ulopyranosonate. CTP + 3-Deoxy-D-glycero-D-galacto-non-2-ulopyranosonate <=> Diphosphate + CMP-3-deoxy-D-glycero-D-galacto-non-2-ulopyranosonate (R11441, EC 2.7.7.92). Catalysed by N-acylneuraminate/3-deoxy-D-glycero-D-galacto-nononate cytidylyltransferase: 109411850, 115259468, Csas.
  D-Mannose 1-phosphate <=> GDP-mannose. GTP + D-Mannose 1-phosphate <=> Diphosphate + GDP-mannose (R00885, EC 2.7.7.13). Catalysed by mannose-1-phosphate guanylyltransferase: Gmppa (109397140), 109409837, Gmppb (109429505).
  N-Glycoloyl-neuraminate <=> CMP-N-glycoloylneuraminate. CTP + N-Glycoloyl-neuraminate <=> Diphosphate + CMP-N-glycoloylneuraminate (R04215, EC 2.7.7.43). Catalysed by N-acylneuraminate/3-deoxy-D-glycero-D-galacto-nononate cytidylyltransferase: 109411850, 115259468, Csas.
  Ferricytochrome b5 => Ferrocytochrome b5. NADH + 2 Ferricytochrome b5 <=> NAD+ + 2 Ferrocytochrome b5 + H+ (R00100, EC 1.6.2.2). Catalysed by cytochrome-b5 reductase: 109433485.
  N-Acetylneuraminate => N-Acetyl-D-mannosamine. N-Acetylneuraminate <=> N-Acetyl-D-mannosamine + Pyruvate (R01811, EC 4.1.3.3). Catalysed by N-acetylneuraminate lyase: 109409320, 115259985.
  D-Glucose 1-phosphate <=> UDP-glucose. UTP + D-Glucose 1-phosphate <=> Diphosphate + UDP-glucose (R00289, EC 2.7.7.9). Catalysed by UTP--glucose-1-phosphate uridylyltransferase: UGP (109406142).
  N-Acetyl-alpha-D-glucosamine 1-phosphate => UDP-N-acetyl-alpha-D-glucosamine. UTP + N-Acetyl-alpha-D-glucosamine 1-phosphate <=> Diphosphate + UDP-N-acetyl-alpha-D-glucosamine (R00416, EC 2.7.7.23). Catalysed by UDP-N-acetylglucosamine/UDP-N-acetylgalactosamine diphosphorylase: mmy (109427685).

[Compounds on the reference map, across all species]
UDP-glucose; UDP-N-acetyl-alpha-D-glucosamine; GDP-mannose; D-Glucose 1-phosphate; CMP-N-acetylneuraminate; UDP-glucuronate; D-Ribulose 5-phosphate; UDP-N-acetyl-D-galactosamine; N-Acetylneuraminate; D-Mannose 6-phosphate; GDP-L-fucose; CDP-glucose; D-Mannose 1-phosphate; N-Acetyl-D-mannosamine; dTDP-4-dehydro-beta-L-rhamnose; dTDP-glucose; Ferricytochrome b5; Ferrocytochrome b5; D-Arabinose 5-phosphate; UDP-N-acetyl-D-mannosamine; 3-Deoxy-D-manno-octulosonate; CDP-4-dehydro-6-deoxy-D-glucose; GDP-4-dehydro-6-deoxy-D-mannose; CDP-abequose; UDP-L-rhamnose; UDP-L-iduronate; GDP-6-deoxy-D-talose; GDP-6-deoxy-D-mannose; dTDP-6-deoxy-beta-L-talose; dTDP-L-rhamnose; N-Glycoloyl-neuraminate; CDP-3,6-dideoxy-D-glucose; CDP-3,6-dideoxy-D-mannose; CMP-N-glycoloylneuraminate; UDP-4-dehydro-6-deoxy-D-glucose; CMP-3-deoxy-D-manno-octulosonate; N-Acetyl-D-mannosamine 6-phosphate; dTDP-4-amino-4,6-dideoxy-D-glucose; CDP-4-dehydro-3,6-dideoxy-D-glucose; dTDP-4-amino-4,6-dideoxy-D-galactose; 3-Deoxy-D-manno-octulosonate 8-phosphate; N-Acetyl-alpha-D-glucosamine 1-phosphate; UDP-N-acetyl-2-amino-2-deoxy-D-glucuronate; UDP-2-acetamido-4-dehydro-2,6-dideoxyglucose; UDP-2-acetamido-4-amino-2,4,6-trideoxy-alpha-D-glucose; Sedoheptulose 7-phosphate; dTDP-4-acetamido-4,6-dideoxy-D-glucose; UDP-N-acetyl-D-mannosaminouronate; N-Acetylneuraminate 9-phosphate; ADP-D-glycero-beta-D-manno-heptose; ADP-L-glycero-beta-D-manno-heptose; dTDP-D-fucose; D-glycero-beta-D-manno-Heptose 7-phosphate; D-glycero-beta-D-manno-Heptose 1-phosphate; D-glycero-beta-D-manno-Heptose 1,7-bisphosphate; dTDP-4-oxo-6-deoxy-D-glucose; dTDP-3-oxo-6-deoxy-D-glucose; dTDP-3-amino-3,6-dideoxy-D-glucose; UDP-N-acetyl-D-galactosaminuronic acid; UDP-L-Ara4N; UDP-L-Ara4FN; UDP-L-Ara4O; Undecaprenyl phosphate alpha-L-Ara4FN; Undecaprenyl phosphate alpha-L-Ara4N; CDP-4-dehydro-3,6-dideoxy-D-glucose epimer; CDP-ascarylose; UDP-4-keto-rhamnose; UDP-2,3-diacetamido-2,3-dideoxy-alpha-D-glucuronate; UDP-2,3-diacetamido-2,3-dideoxy-alpha-D-mannuronate; UDP-2-acetamido-2,6-dideoxy-beta-L-arabino-hexos-4-ulose; D-glycero-alpha-D-manno-Heptose 7-phosphate; D-glycero-alpha-D-manno-Heptose 1,7-bisphosphate; D-glycero-alpha-D-manno-Heptose 1-phosphate; GDP-D-glycero-alpha-D-manno-heptose; dTDP-3-amino-3,6-dideoxy-alpha-D-galactopyranose; dTDP-3-dehydro-6-deoxy-alpha-D-galactopyranose; UDP-4-amino-4,6-dideoxy-N-acetyl-beta-L-altrosamine; UDP-2,4-bis(acetamido)-2,4,6-trideoxy-beta-L-altropyranose; 2,4-Bis(acetamido)-2,4,6-trideoxy-beta-L-altropyranose; Pseudaminic acid; CMP-pseudaminic acid; dTDP-3-acetamido-3,6-dideoxy-alpha-D-galactopyranose; UDP-N,N'-diacetylbacillosamine; UDP-2-acetamido-3-amino-2,3-dideoxy-alpha-D-glucuronate; UDP-2-acetamido-2-deoxy-alpha-D-ribo-hex-3-uluronate; dTDP-4-acetamido-4,6-dideoxy-alpha-D-galactose; N,N'-Diacetyllegionaminate; CMP-N,N'-diacetyllegionaminate; 2,4-Diacetamido-2,4,6-trideoxy-D-mannopyranose; GDP-4-dehydro-3,6-dideoxy-alpha-D-mannose; GDP-beta-L-colitose; GDP-4-amino-4,6-dideoxy-alpha-D-mannose; GDP-4-acetamido-4,6-dideoxy-alpha-D-mannose; dTDP-alpha-D-fucofuranose; UDP-2-acetamido-2,6-dideoxy-beta-L-talose; UDP-2-acetamido-2,6-dideoxy-beta-L-lyxo-4-hexulose; UDP-N-acetyl-beta-L-fucosamine; 3-Deoxy-D-glycero-D-galacto-non-2-ulopyranosonate; 3-Deoxy-D-glycero-D-galacto-non-2-ulopyranosonate 9-phosphate; CMP-3-deoxy-D-glycero-D-galacto-non-2-ulopyranosonate; UDP-2-acetamido-2-deoxy-alpha-D-galacturonamide; UDP-2,3-dideoxy-2-acetamido-3-acetamidino-alpha-D-mannuronic acid; UDP-2-acetamido-4-(D-alanylamino)-2,4,6-trideoxy-alpha-D-glucopyranose; UDP-2-acetamido-4-(D-alanylamino)-2,4,6-trideoxy-alpha-D-mannopyranose; 2-Acetamido-4-(D-alanylamino)-2,4,6-trideoxy-D-mannopyranose; 5-N-Acetyl-7-N-(D-alanyl)-legionaminic acid; CMP-5-N-acetyl-7-N-(D-alanyl)-legionaminic acid; UDP-2,4-diacetamido-2,4,6-trideoxy-beta-L-idose; UDP-2,4-diacetamido-2,4,6-trideoxy-beta-L-gulose; 2,4-Diacetamido-2,4,6-trideoxy-beta-L-gulose; 5,7-Diacetamido-3,5,7,9-tetradeoxy-L-glycero-D-galacto-non-2-ulosonic acid; CMP-5,7-diacetamido-3,5,7,9-tetradeoxy-L-glycero-D-galacto-non-2-ulosonic acid; dTDP-3-acetamido-3,6-dideoxy-alpha-D-glucose; UDP-2-acetamido-2,6-dideoxy-beta-L-mannose; UDP-2-acetamido-2,6-dideoxy-beta-L-glucose; UDP-2-acetamido-2,6-dideoxy-alpha-D-galactose; UDP-2-acetamido-2,6-dideoxy-alpha-D-glucose; UDP-2,6-dideoxy-2-acetamidino-beta-L-galactose; UDP-4-amino-4,6-dideoxy-N-acetyl-beta-L-idosamine; GDP-N-formyl-alpha-D-perosamine; UDP-2-acetamido-4-amino-2,4,6-trideoxy-D-galactose; UDP-2-acetamido-2-deoxy-L-altruronic acid; UDP-N-acetyl-alpha-D-xylosamine; UDP-yelosamine

[Modules complete in this genome]
  GDP-L-Fuc biosynthesis, GDP-Man => GDP-L-Fuc (M01016)

[Related pathways]
  Pentose phosphate pathway; Fructose and mannose metabolism; Amino sugar and nucleotide sugar metabolism
